Peptidoglycan recycling in Gallaecimonas pentaromativorans

Class: Cell wall biogenesis. Proteins placed by automatic annotation (unreviewed entries).

Member: anhydro-N-acetylmuramic acid kinase (EC 2.7.1.170). Genes: anmK (EDC28_101133, A0A3N1PUK6)
  1,6-anhydro-N-acetyl-beta-muramate + ATP + H2O = N-acetyl-D-muramate 6-phosphate + ADP + H(+) [RHEA:24952]
Member: UDP-N-acetylmuramate L-alanyl-gamma-D-glutamyl-meso-2,6-diaminoheptanedioate ligase (EC 6.3.2.45). Genes: mpl (EDC28_101178, A0A3N1PGA2)
  UDP-N-acetyl-alpha-D-muramate + L-alanyl-gamma-D-glutamyl-meso-2,6-diaminopimelate + ATP = UDP-N-acetyl-alpha-D-muramoyl-L-alanyl-gamma-D-glutamyl-meso-2,6-diaminopimelate + ADP + phosphate + H(+) [RHEA:29563]
